3-deoxy-D-manno-octulosonate biosynthesis in Myxococcus stipitatus DSM 14675

Class: Carbohydrate biosynthesis. Proteins placed by automatic annotation (unreviewed entries).

Sub-pathway: 3-deoxy-D-manno-octulosonate from D-ribulose 5-phosphate
Step 2 of 3: 3-deoxy-8-phosphooctulonate synthase (EC 2.5.1.55). Genes: MYSTI_01137 (L7U127)
  D-arabinose 5-phosphate + phosphoenolpyruvate + H2O = 3-deoxy-alpha-D-manno-2-octulosonate-8-phosphate + phosphate [RHEA:14053]
